Pathway: Aminoacyl-tRNA biosynthesis - Desulfobacter hydrogenophilus
KEGG pathway dhg00970
Organism: Desulfobacter hydrogenophilus (Prokaryotes > Bacteria > Thermodesulfobacteriota > Desulfobacter)
The steps and any description are KEGG's general ones. This genome's genes are matched to them by orthology.
Only part of this genome's gene assignments is listed here.
Class: Genetic Information Processing > Translation

Reactions:
L-Tyrosine => L-Tyrosyl-tRNA(Tyr). ATP + L-Tyrosine + tRNA(Tyr) <=> AMP + Diphosphate + L-Tyrosyl-tRNA(Tyr) (R02918, EC 6.1.1.1). Catalysed by tyrosyl-tRNA synthetase: EYB58_20155, EYB58_22030.
L-Alanine => L-Alanyl-tRNA. ATP + L-Alanine + tRNA(Ala) <=> AMP + Diphosphate + L-Alanyl-tRNA (R03038, EC 6.1.1.7). Catalysed by alanyl-tRNA synthetase: alaS (EYB58_20260).
L-Arginine => L-Arginyl-tRNA(Arg). ATP + L-Arginine + tRNA(Arg) <=> AMP + Diphosphate + L-Arginyl-tRNA(Arg) (R03646, EC 6.1.1.19). Catalysed by arginyl-tRNA synthetase: EYB58_13435.
L-Asparagine => L-Asparaginyl-tRNA(Asn). ATP + L-Asparagine + tRNA(Asn) <=> AMP + Diphosphate + L-Asparaginyl-tRNA(Asn) (R03648, EC 6.1.1.22). Catalysed by asparaginyl-tRNA synthetase: EYB58_06035.
L-Asparaginyl-tRNA(Asn) => L-Aspartyl-tRNA(Asn). L-Asparaginyl-tRNA(Asn) + L-Glutamate + Orthophosphate + ADP <=> L-Aspartyl-tRNA(Asn) + L-Glutamine + ATP + H2O (R04212, EC 6.3.5.6). Catalysed by aspartyl-tRNA(Asn)/glutamyl-tRNA(Gln) amidotransferase subunit A: gatA (EYB58_13450); aspartyl-tRNA(Asn)/glutamyl-tRNA(Gln) amidotransferase subunit B: gatB (EYB58_13665); aspartyl-tRNA(Asn)/glutamyl-tRNA(Gln) amidotransferase subunit C: gatC (EYB58_13445).
L-Cysteine => L-Cysteinyl-tRNA(Cys). ATP + L-Cysteine + tRNA(Cys) <=> AMP + Diphosphate + L-Cysteinyl-tRNA(Cys) (R03650, EC 6.1.1.16). Catalysed by cysteinyl-tRNA synthetase: EYB58_01185, EYB58_09400.
L-Glutamine => Glutaminyl-tRNA. ATP + L-Glutamine + tRNA(Gln) <=> AMP + Diphosphate + Glutaminyl-tRNA (R03652, EC 6.1.1.18). Catalysed by glutaminyl-tRNA synthetase: EYB58_09405.
Glutaminyl-tRNA => L-Glutamyl-tRNA(Gln). Glutaminyl-tRNA + L-Glutamate + Orthophosphate + ADP <=> L-Glutamyl-tRNA(Gln) + L-Glutamine + ATP + H2O (R03905, EC 6.3.5.7). Catalysed by aspartyl-tRNA(Asn)/glutamyl-tRNA(Gln) amidotransferase subunit A: gatA; aspartyl-tRNA(Asn)/glutamyl-tRNA(Gln) amidotransferase subunit B: gatB; aspartyl-tRNA(Asn)/glutamyl-tRNA(Gln) amidotransferase subunit C: gatC.
Glycine => Glycyl-tRNA(Gly). ATP + Glycine + tRNA(Gly) <=> AMP + Diphosphate + Glycyl-tRNA(Gly) (R03654, EC 6.1.1.14). Catalysed by glycyl-tRNA synthetase: EYB58_06000.
L-Histidine => L-Histidyl-tRNA(His). ATP + L-Histidine + tRNA(His) <=> AMP + Diphosphate + L-Histidyl-tRNA(His) (R03655, EC 6.1.1.21). Catalysed by histidyl-tRNA synthetase: EYB58_07240.
L-Isoleucine => L-Isoleucyl-tRNA(Ile). ATP + L-Isoleucine + tRNA(Ile) <=> AMP + Diphosphate + L-Isoleucyl-tRNA(Ile) (R03656, EC 6.1.1.5). Catalysed by isoleucyl-tRNA synthetase: EYB58_16935.
L-Leucine => L-Leucyl-tRNA. ATP + L-Leucine + tRNA(Leu) <=> AMP + Diphosphate + L-Leucyl-tRNA (R03657, EC 6.1.1.4). Catalysed by leucyl-tRNA synthetase: EYB58_19160.
L-Lysine => L-Lysyl-tRNA. ATP + L-Lysine + tRNA(Lys) <=> AMP + Diphosphate + L-Lysyl-tRNA (R03658, EC 6.1.1.6). Catalysed by lysyl-tRNA synthetase, class II: lysS (EYB58_15105).
L-Methionine => L-Methionyl-tRNA. ATP + L-Methionine + tRNA(Met) <=> AMP + Diphosphate + L-Methionyl-tRNA (R03659, EC 6.1.1.10). Catalysed by methionyl-tRNA synthetase: metG (EYB58_01215).
L-Methionyl-tRNA + 10-Formyltetrahydrofolate <=> Tetrahydrofolate + N-Formylmethionyl-tRNA (R03940, EC 2.1.2.9). Catalysed by methionyl-tRNA formyltransferase: EYB58_17100.
L-Phenylalanine => L-Phenylalanyl-tRNA(Phe). ATP + L-Phenylalanine + tRNA(Phe) <=> AMP + Diphosphate + L-Phenylalanyl-tRNA(Phe) (R03660, EC 6.1.1.20). Catalysed by phenylalanyl-tRNA synthetase alpha chain: EYB58_05065; phenylalanyl-tRNA synthetase beta chain: EYB58_05060.
L-Proline => L-Prolyl-tRNA(Pro). ATP + L-Proline + tRNA(Pro) <=> AMP + Diphosphate + L-Prolyl-tRNA(Pro) (R03661, EC 6.1.1.15). Catalysed by prolyl-tRNA synthetase: EYB58_06960.
L-Serine => L-Seryl-tRNA(Ser). ATP + L-Serine + tRNA(Ser) <=> AMP + Diphosphate + L-Seryl-tRNA(Ser) (R03662, EC 6.1.1.11). Catalysed by seryl-tRNA synthetase: EYB58_09930.
L-Threonine => L-Threonyl-tRNA(Thr). ATP + L-Threonine + tRNA(Thr) <=> AMP + Diphosphate + L-Threonyl-tRNA(Thr) (R03663, EC 6.1.1.3). Catalysed by threonyl-tRNA synthetase: thrS (EYB58_01375).
L-Tryptophan => L-Tryptophanyl-tRNA(Trp). ATP + L-Tryptophan + tRNA(Trp) <=> AMP + Diphosphate + L-Tryptophanyl-tRNA(Trp) (R03664, EC 6.1.1.2). Catalysed by tryptophanyl-tRNA synthetase: EYB58_14745.
L-Valine => L-Valyl-tRNA(Val). ATP + L-Valine + tRNA(Val) <=> AMP + Diphosphate + L-Valyl-tRNA(Val) (R03665, EC 6.1.1.9). Catalysed by valyl-tRNA synthetase: EYB58_19565.
L-Aspartate => L-Aspartyl-tRNA(Asp). tRNA(Asp) + L-Aspartate + ATP <=> L-Aspartyl-tRNA(Asp) + Diphosphate + AMP (R05577, EC 6.1.1.12). Catalysed by aspartyl-tRNA synthetase: aspS (EYB58_07235).
L-Glutamate => L-Glutamyl-tRNA(Glu). tRNA(Glu) + L-Glutamate + ATP <=> L-Glutamyl-tRNA(Glu) + Diphosphate + AMP (R05578, EC 6.1.1.17). Catalysed by glutamyl-tRNA synthetase: EYB58_13725.
L-Serine => L-Seryl-tRNA(Sec). ATP + L-Serine + tRNA(Sec) <=> AMP + Diphosphate + L-Seryl-tRNA(Sec) (R08218, EC 6.1.1.11). Catalysed by seryl-tRNA synthetase: EYB58_09930.
L-Seryl-tRNA(Sec) => L-Selenocysteinyl-tRNA(Sec). L-Seryl-tRNA(Sec) + Selenophosphoric acid <=> L-Selenocysteinyl-tRNA(Sec) + Orthophosphate (R08219, EC 2.9.1.1). Catalysed by L-seryl-tRNA(Ser) seleniumtransferase: EYB58_09310.

Other genes on the map:
EYB58_21265: tRNA-Asn [K14220]
EYB58_05165: tRNA-Glu [K14224]
